Organism: Phaseolus vulgaris
Source: CommonbeanCyc enzyme list, placed on PMN pathways by enzyme name (computationally predicted pathway/genome database)

Reactions in order:
1. (R)-4'-phosphopantothenate + L-cysteine + CTP => (R)-4'-phosphopantothenoyl-L-cysteine + diphosphate + CMP + H+ (EC 6.3.2.5)
   enzyme: phosphopantothenoylcysteine synthetase, encoded by Phvul.009G026700
2. H+ + (R)-4'-phosphopantothenoyl-L-cysteine => 4'-phosphopantetheine + CO2 (EC 4.1.1.36)
   enzyme: 4'-phosphopantothenoylcysteine decarboxylase, encoded by Phvul.008G074500, Phvul.008G074300, Phvul.010G086000
3. H+ + 4'-phosphopantetheine + ATP => 3'-dephospho-CoA + diphosphate (EC 2.7.7.3)
   enzyme: pantetheine-phosphate adenylyltransferase, encoded by Phvul.002G032200
4. 3'-dephospho-CoA + ATP => coenzyme A + ADP + H+ (EC 2.7.1.24)
   enzyme: dephospho-CoA kinase, encoded by Phvul.001G205200

Genes (6): Phvul.009G026700, Phvul.008G074500, Phvul.008G074300, Phvul.010G086000, Phvul.002G032200, Phvul.001G205200

Pathway name: coenzyme A biosynthesis I (prokaryotic)

Identifier: COA-PWY
Synonyms: CoA biosynthesis
Pathway class: Coenzyme A Biosynthesis
Linked pathways: (R)-4'-phosphopantothenate -> phosphopantothenate biosynthesis I; 3'-dephospho-CoA -> citrate lyase activation
Evidence in the reference record: experimental

Summary (from the reference record of this pathway):
General background: Coenzyme A (CoA) is a cofactor of ubiquitous occurrence in plants, bacteria and animals needed in a large number of enzymatic reactions central to intermediary metabolism, including the oxidation of fatty acids, carbohydrates, and amino acids. Coenzyme A is the common acyl carrier in prokaryotic and eukaryotic cells required for a multitude of reactions for both biosynthetic and degradative pathways amongst others forming derivatives that are key intermediates in energy metabolism [PMID 16415216]. The biosynthesis of CoA is of equal importance with regard to its recognition as a target for antibacterial drug discovery and to the association of human neurodegenerative disorder with mutations in pantothenate kinase [PMID 15893380]. About the pathway: The biosynthesis of CoA is carried out from pantothenate in five enzymatic steps. All of the enzymes involved have been recently identified in Arabidopsis thaliana and the metabolic sequence confirmed in vitro by combining the recombinant enzymes [PMID 12860978]. Pantothenate kinase, the enzyme catalyzing the first step, phosphorylates 4'-phosphopantothenate to 4'-phosphopantothenate followed by the addition of cysteine resulting in the formation of (R)-4'-phospho-N-pantothenoylcysteine (PPC). PPC is decarboxylated in the next reaction to 4'-phosphopantetheine and then in two successive reactions converted to CoA by the enzymatic action of 4'-phosphopantetheine adenylyltransferase and dephospho-CoA kinase [PMID 12860978] [PMID 12614618]. The reactions in the biosynthetic route towards CoA parallel the reaction sequence obtained in bacteria but differ regarding the functionality of the involved enzymes. In plants every step is catalyzed by single monofunctional enzymes, whereas in bacteria and mammals bifunctional enzymes are employed [PMID 16415216].
